TRNA-queuosine biosynthesis in Brucella neotomae 5K33

Class: tRNA modification. Proteins placed by automatic annotation (unreviewed entries).

Member: preQ1 synthase (EC 1.7.1.13). Genes: queF (BANG_01459, A0A7U8PWX4)
  7-aminomethyl-7-carbaguanine + 2 NADP(+) = 7-cyano-7-carbaguanine + 2 NADPH + 3 H(+) [RHEA:13409]
Member: S-adenosylmethionine:tRNA ribosyltransferase-isomerase (EC 2.4.99.17). Genes: queA (BANG_01370, A0A7U8PXT5)
  7-aminomethyl-7-carbaguanosine(34) in tRNA + S-adenosyl-L-methionine = epoxyqueuosine(34) in tRNA + adenine + L-methionine + 2 H(+) [RHEA:32155]
Member: epoxyqueuosine reductase (EC 1.17.99.6). Genes: queG (BANG_01942, A0A7U8PVM0)
  epoxyqueuosine(34) in tRNA + AH2 = queuosine(34) in tRNA + A + H2O [RHEA:32159]
